Cofactor and Prosthetic Group Biosynthesis in Streptosporangium roseum DSM 43021
Subsystem of EMBL GEMs Streptosporangium roseum DSM 43021, a genome-scale metabolic model of Streptosporangium roseum DSM 43021. It holds 131 reactions and 129 genes.
The model file names no subsystems; reactions are grouped by the subsystem or pathway that their identifiers have in BiGG, VMH, KEGG or MetaCyc, so a group may be only a fragment of its pathway.

- Chorismate + L-Glutamine => 4-amino-4-deoxychorismate + L-Glutamate in the cytosol. 4-amino-4-deoxychorismate synthase (EC 2.6.1.85), encoded by WP_012892614.1 and WP_086012404.1.
- 4-amino-4-deoxychorismate => 4-Aminobenzoate + H+ + Pyruvate in the cytosol. 4-aminobenzoate synthase (EC 4.1.3.38), encoded by WP_012892558.1.
- 4-Aminobenzoate + 6-hydroxymethyl-dihydropterin pyrophosphate => Dihydropteroate + Diphosphate in the cytosol. Dihydropteroate synthase (EC 2.5.1.15), encoded by WP_012890098.1 or WP_012895519.1.
- ATP + Dihydropteroate + L-Glutamate => ADP + 7,8-Dihydrofolate + H+ + Phosphate in the cytosol. Dihydrofolate synthase (EC 6.3.2.17), encoded by WP_043653596.1.
- 7,8-Dihydrofolate + H+ + NADPH <=> NADP+ + 5,6,7,8-Tetrahydrofolate in the cytosol. Dihydrofolate reductase (EC 1.5.1.3), encoded by WP_012891468.1.
- Glyceraldehyde 3-phosphate + H+ + Pyruvate => CO2 + 1-deoxy-D-xylulose 5-phosphate in the cytosol. 1-deoxy-D-xylulose 5-phosphate synthase (EC 2.2.1.7), encoded by WP_012893174.1.
- 1-deoxy-D-xylulose 5-phosphate + H+ + NADPH => 2-C-methyl-D-erythritol 4-phosphate + NADP+ in the cytosol. 1-deoxy-D-xylulose reductoisomerase (EC 1.1.1.267), encoded by WP_012888697.1.
- 2-C-methyl-D-erythritol 4-phosphate + CTP + H+ => 4-(cytidine 5'-diphospho)-2-C-methyl-D-erythritol + Diphosphate in the cytosol. 2-C-methyl-D-erythritol 4-phosphate cytidylyltransferase (EC 2.7.7.60), encoded by WP_012888091.1.
- 4-(cytidine 5'-diphospho)-2-C-methyl-D-erythritol + ATP => 2-phospho-4-(cytidine 5'-diphospho)-2-C-methyl-D-erythritol + ADP + H+ in the cytosol. 4-(cytidine 5'-diphospho)-2-C-methyl-D-erythritol kinase (EC 2.7.1.148), encoded by WP_012894988.1.
- 2-phospho-4-(cytidine 5'-diphospho)-2-C-methyl-D-erythritol => 2-C-methyl-D-erythritol 2,4-cyclodiphosphate + CMP in the cytosol. 2-C-methyl-D-erythritol 2,4-cyclodiphosphate synthase (EC 4.6.1.12), encoded by WP_012887714.1.
- 2-C-methyl-D-erythritol 2,4-cyclodiphosphate + NADH => 1-hydroxy-2-methyl-2-(E)-butenyl 4-diphosphate + H2O + NAD+ in the cytosol. 2C-methyl-D-erythritol 2,4 cyclodiphosphate dehydratase, encoded by WP_012888698.1.
- H+ + 1-hydroxy-2-methyl-2-(E)-butenyl 4-diphosphate + NADH => Dimethylallyl diphosphate + H2O + NAD+ in the cytosol. 1-hydroxy-2-methyl-2-(E)-butenyl 4-diphosphate reductase (dmpp) (EC 1.17.1.2), encoded by WP_012889668.1 or WP_012890379.1 or WP_012894853.1.
- Dimethylallyl diphosphate + Isopentenyl diphosphate => Geranyl diphosphate + Diphosphate in the cytosol. Dimethylallyltranstransferase (EC 2.5.1.1), encoded by WP_012887368.1 or WP_012891674.1 or WP_012893340.1.
- Geranyl diphosphate + Isopentenyl diphosphate => Farnesyl diphosphate + Diphosphate in the cytosol. Geranyltranstransferase (EC 2.5.1.10), encoded by WP_012887368.1 or WP_012890490.1 or WP_012891674.1 or WP_012894896.1.
- Farnesyl diphosphate + H2O + Protoheme => Heme O + Diphosphate in the cytosol. Heme O synthase (EC 2.5.1.-), no gene assigned.
- Farnesyl diphosphate + 5 Isopentenyl diphosphate => All-trans-Octaprenyl diphosphate + 5 Diphosphate in the cytosol. Octaprenyl pyrophosphate synthase (EC 2.5.1.90), encoded by WP_012887368.1 or WP_012891674.1 or WP_012894602.1.
- 1,4-Dihydroxy-2-naphthoate + All-trans-Octaprenyl diphosphate => 2-Demethylmenaquinone 8 + CO2 + H+ + Diphosphate in the cytosol. 1,4-dihydroxy-2-naphthoate octaprenyltransferase, encoded by WP_012888872.1.
- 2-Demethylmenaquinone 8 + S-Adenosyl-L-methionine => S-Adenosyl-L-homocysteine + H+ + Menaquinone 8 in the cytosol. S-adenosylmethione:2-demethylmenaquinone methyltransferase, encoded by WP_012890733.1 or WP_012894817.1.
- Isopentenyl diphosphate <=> Dimethylallyl diphosphate in the cytosol. Isopentenyl-diphosphate D-isomerase (EC 5.3.3.2), encoded by WP_012889443.1 or WP_012895710.1.
- H+ + 1-hydroxy-2-methyl-2-(E)-butenyl 4-diphosphate + NADH => H2O + Isopentenyl diphosphate + NAD+ in the cytosol. 1-hydroxy-2-methyl-2-(E)-butenyl 4-diphosphate reductase (ipdp) (EC 1.17.1.2), encoded by WP_012889668.1 or WP_012890379.1 or WP_012894853.1.
- 1-deoxy-D-xylulose 5-phosphate + NAD+ + O-Phospho-4-hydroxy-L-threonine => CO2 + H+ + 2 H2O + NADH + Pyridoxine 5'-phosphate + Phosphate in the cytosol. Pyridoxine 5'-phosphate synthase, no gene assigned.
- O2 + Pyridoxine 5'-phosphate => Hydrogen peroxide + Pyridoxal 5'-phosphate in the cytosol. Pyridoxine 5'-phosphate oxidase (EC 1.4.3.5), encoded by WP_012887753.1.
- D-Alanine + Pyridoxal 5'-phosphate => Pyridoxamine 5'-phosphate + Pyruvate in the cytosol. D-alanine transaminase, encoded by WP_012890584.1.
- H2O + Pyridoxamine 5'-phosphate => Phosphate + Pyridoxamine in the cytosol. Hypothetical enyme (EC 3.1.3.74), encoded by WP_012889909.1.
- H2O + O2 + Pyridoxamine 5'-phosphate => Hydrogen peroxide + Ammonium + Pyridoxal 5'-phosphate in the cytosol. Pyridoxamine 5'-phosphate oxidase (EC 1.4.3.5), encoded by WP_012887753.1.
- L-Alanine + Pyridoxal 5'-phosphate => Pyridoxamine 5'-phosphate + Pyruvate in the cytosol. Alanine transaminase, encoded by WP_012890584.1.
- H2O + Pyridoxal 5'-phosphate => Phosphate + Pyridoxal in the cytosol. Pyridoxal 5-phosphate phosphatase (EC 3.1.3.74), encoded by WP_012886944.1 or WP_012889909.1 or WP_081453460.1.
- ATP + Pyridoxal => ADP + H+ + Pyridoxal 5'-phosphate in the cytosol. Pyridoxal kinase (EC 2.7.1.35), no gene assigned.
- H2O + Pyridoxine 5'-phosphate => Phosphate + Pyridoxine in the cytosol. Pyridoxine 5-phosphate phosphatase (EC 3.1.3.74), encoded by WP_012889909.1 or WP_081453460.1.
- ATP + L-Cysteine + 1-deoxy-D-xylulose 5-phosphate + L-Tyrosine => 4-Methyl-5-(2-phosphoethyl)-thiazole + L-Alanine + AMP + CO2 + H+ + H2O + Diphosphate + 4-Hydroxy-benzyl alcohol in the cytosol. Thiazole phosphate synthesis, encoded by WP_012889484.1 or WP_012889486.1 or (WP_012889461.1 and WP_012894730.1).
- 2-Methyl-4-amino-5-hydroxymethylpyrimidine diphosphate + 4-Methyl-5-(2-phosphoethyl)-thiazole + H+ => Diphosphate + Thiamin monophosphate in the cytosol. Thiamine-phosphate diphosphorylase (EC 2.5.1.3), encoded by WP_012889489.1 or WP_012894388.1.
- ATP + Thiamin monophosphate => ADP + Thiamine diphosphate in the cytosol. Thiamine-phosphate kinase (EC 2.7.4.16), encoded by WP_012894390.1.
- 2-Oxoglutarate + H+ + Thiamine diphosphate => CO2 + Succinate semialdehyde-thiamin diphosphate anion in the cytosol. 2-oxoglutarate decarboxylase (EC 4.1.1.71), encoded by WP_012890669.1.
- Isochorismate + Succinate semialdehyde-thiamin diphosphate anion => 2-Succinyl-6-hydroxy-2,4-cyclohexadiene-1-carboxylate + Pyruvate + Thiamine diphosphate in the cytosol. 2-succinyl-6-hydroxy-2,4-cyclohexadiene 1-carboxylate synthase, encoded by WP_012890669.1.
- 2-Succinyl-6-hydroxy-2,4-cyclohexadiene-1-carboxylate => H2O + O-Succinylbenzoate in the cytosol. O-succinylbenzoate-CoA synthase (EC 4.2.1.113), encoded by WP_012892190.1.
- ATP + CoA + O-Succinylbenzoate => AMP + Diphosphate + O-Succinylbenzoyl-CoA in the cytosol. O-succinylbenzoate-CoA ligase (EC 6.2.1.26), encoded by WP_012888204.1 or WP_012890668.1.
- O-Succinylbenzoyl-CoA => CoA + 1,4-Dihydroxy-2-naphthoate in the cytosol. Naphthoate synthase (EC 4.1.3.36), encoded by WP_012887286.1.
- H2O + Thiamine diphosphate => H+ + Phosphate + Thiamin monophosphate in the cytosol. Thiamin pyrophosphatase (EC 3.6.1.15), encoded by WP_043656755.1.
- 2 H2O + Thiamine diphosphate => H+ + 2 Phosphate + Thiamin in the cytosol. Acidphosphatase (EC 3.1.3.2), encoded by WP_012888177.1.
- ATP + L-Cysteine + L-Glutamate => ADP + Gamma-L-Glutamyl-L-cysteine + H+ + Phosphate in the cytosol. Gamma-glutamylcysteine synthetase (EC 6.3.2.2), encoded by WP_012887110.1.
- ATP + Gamma-L-Glutamyl-L-cysteine + Glycine => ADP + Reduced glutathione + H+ + Phosphate in the cytosol. Glutathione synthetase (EC 6.3.2.3), no gene assigned.
- Formaldehyde + Reduced glutathione <=> Hydroxymethylglutathione in the cytosol. Formaldehyde glutathione ligase (spontaneous) (EC 4.4.1.22), spontaneous (no gene).
- Hydroxymethylglutathione + NAD+ <=> S-Formylglutathione + H+ + NADH in the cytosol. Formaldehyde dehydrogenase (EC 1.1.1, 1.1.1.284), encoded by WP_012888711.1.
- S-Formylglutathione + H2O => Formate + Reduced glutathione + H+ in the cytosol. S-Formylglutathione hydralase (EC 3.1.2.12), encoded by WP_052316952.1.
- Oxidized glutathione + H+ + NADPH <=> 2 Reduced glutathione + NADP+ in the cytosol. Glutathione oxidoreductase (EC 1.8.1.7), no gene assigned.
- ATP + L-Glutamate + TRNA (Glu) => AMP + L-Glutamyl-tRNA(Glu) + Diphosphate in the cytosol. Glutamyl-tRNA synthetase (EC 6.1.1.24), encoded by WP_012894410.1.
- L-Glutamyl-tRNA(Glu) + H+ + NADPH => L-Glutamate 1-semialdehyde + NADP+ + TRNA (Glu) in the cytosol. Glutamyl-tRNA reductase (EC 1.2.1.70), encoded by WP_012887318.1.
- L-Glutamate 1-semialdehyde <=> 5-Amino-4-oxopentanoate in the cytosol. Glutamate-1-semialdehyde aminotransferase (EC 5.4.3.8), encoded by WP_012887326.1 or WP_081453119.1.
- 2 5-Amino-4-oxopentanoate => H+ + 2 H2O + Porphobilinogen in the cytosol. Porphobilinogen synthase (EC 4.2.1.24), encoded by WP_012887321.1.
- H2O + 4 Porphobilinogen => Hydroxymethylbilane + 4 Ammonium in the cytosol. Hydroxymethylbilane synthase (EC 4.3.1.8), encoded by WP_012887319.1.
- Hydroxymethylbilane => H2O + Uroporphyrinogen III in the cytosol. Uroporphyrinogen-III synthase (EC 4.2.1.75), encoded by WP_012887320.1 or WP_012892392.1.
- 2 S-Adenosyl-L-methionine + Uroporphyrinogen III => 2 S-Adenosyl-L-homocysteine + Dihydrosirohydrochlorin + H+ in the cytosol. Uroporphyrinogen methyltransferase (EC 2.1.1.107), encoded by WP_012893780.1.
- Dihydrosirohydrochlorin + NAD+ => H+ + NADH + Sirohydrochlorin in the cytosol. Sirohydrochlorin dehydrogenase (NAD) (EC 1.3.1.76), encoded by WP_012893780.1.
- Fe2+ + Sirohydrochlorin => 3 H+ + Siroheme in the cytosol. Sirohydrochlorin ferrochelatase (EC 4.99.1.4), encoded by WP_012893780.1.
- Dihydrosirohydrochlorin + NAD+ => H+ + NADH + Sirohydrochlorin 2 in the cytosol. SHCHD3, encoded by WP_012893780.1.
- 4 H+ + Uroporphyrinogen III => 4 CO2 + Coproporphyrinogen III in the cytosol. Uroporphyrinogen decarboxylase (uroporphyrinogen III) (EC 4.1.1.37), encoded by WP_012893161.1.
- Coproporphyrinogen III + 2 H+ + O2 => 2 CO2 + 2 H2O + Protoporphyrinogen IX in the cytosol. Coproporphyrinogen oxidase (O2 required) (EC 1.3.3.3), encoded by WP_012889011.1 or WP_012889924.1.
- 1.5 O2 + Protoporphyrinogen IX => 3 H2O + Protoporphyrin in the cytosol. Protoporphyrinogen oxidase (aerobic) (EC 1.3.3.4), encoded by WP_012893159.1.
- Fe2+ + Protoporphyrin => 2 H+ + Protoheme in the cytosol. Ferrochelatase (EC 4.99.1.1), encoded by WP_012893217.1.
- 2 S-Adenosyl-L-methionine + Coproporphyrinogen III => 2 CO2 + 2 5'-Deoxyadenosine + 2 L-Methionine + Protoporphyrinogen IX in the cytosol. Oxygen Independent coproporphyrinogen-III oxidase (EC 1.3.99.22), encoded by WP_012889924.1.
- 5'-Deoxyadenosine + H2O => 5'-deoxyribose + Adenine in the cytosol. 5'-deoxyadenosine nuclosidase, no gene assigned.
- L-Glutamate + 2-Oxo-3-hydroxy-4-phosphobutanoate <=> 2-Oxoglutarate + O-Phospho-4-hydroxy-L-threonine in the cytosol. O-Phospho-4-hydroxy-L-threonine:2-oxoglutarate aminotransferase (EC 2.6.1.52), encoded by WP_012887751.1.
- H2O + O-Phospho-4-hydroxy-L-threonine => 4-Hydroxy-L-threonine + Phosphate in the cytosol. 4-Hydroxy-L-threonine synthase (EC 4.2.3.1), encoded by WP_012888385.1.
- 2-Demethylmenaquinol 8 + S-Adenosyl-L-methionine => S-Adenosyl-L-homocysteine + H+ + Menaquinol 8 in the cytosol. S-adenosylmethione:2-demthylmenaquinole methyltransferase (menaquinone 8) (EC 2.1.1.163), encoded by WP_012890733.1 or WP_012894953.1.
- L-Aspartate + H+ => Beta-Alanine + CO2 in the cytosol. Aspartate 1-decarboxylase (EC 4.1.1.15), encoded by WP_012895506.1 or WP_052316878.1 or WP_086012365.1.
- Beta-Alanine + ATP + (R)-Pantoate => AMP + H+ + (R)-Pantothenate + Diphosphate in the cytosol. Pantothenate synthase (EC 6.3.2.1), encoded by WP_012895507.1.
- ATP + (R)-Pantothenate => D-4'-Phosphopantothenate + ADP + H+ in the cytosol. Pantothenate kinase (EC 2.7.1.33), encoded by WP_012887881.1 or WP_012895503.1.
- D-4'-Phosphopantothenate + CTP + L-Cysteine => N-((R)-4-Phosphopantothenoyl)-L-cysteine + CMP + H+ + Diphosphate in the cytosol. Phosphopantothenate-cysteine ligase (EC 6.3.2.5), encoded by WP_012888410.1 or WP_086012347.1.
- N-((R)-4-Phosphopantothenoyl)-L-cysteine + H+ => CO2 + Pantetheine 4'-phosphate in the cytosol. Phosphopantothenoylcysteine decarboxylase (EC 4.1.1.36), encoded by WP_012888410.1 or WP_086012347.1.
- ATP + H+ + Pantetheine 4'-phosphate => Dephospho-CoA + Diphosphate in the cytosol. Pantetheine-phosphate adenylyltransferase (EC 2.7.7.3), encoded by WP_012894383.1.
- ATP + Dephospho-CoA => ADP + CoA + H+ in the cytosol. Dephospho-CoA kinase (EC 2.7.1.24), encoded by WP_043655609.1.
- L-Aspartate + Fumarate => H+ + Iminoaspartate + Succinate in the cytosol. L-aspartate oxidase (EC 1.5.99), encoded by WP_012895504.1.
- Dihydroxyacetone phosphate + Iminoaspartate => 2 H2O + Phosphate + Quinolinate in the cytosol. Quinolinate synthase (EC 2.5.1.72), encoded by WP_012889375.1.
- 2 H+ + 5-Phospho-alpha-D-ribose 1-diphosphate + Quinolinate => CO2 + Nicotinate D-ribonucleotide + Diphosphate in the cytosol. Nicotinate-nucleotide diphosphorylase (carboxylating) (EC 2.4.2.19), encoded by WP_086012424.1.
- L-Cysteine + Dethiobiotin => L-Alanine + Biotin + 2 H+ in the cytosol. Biotin synthase (ala-L producing), encoded by WP_012894688.1.
- Dethiobiotin + 2 Sulfur <=> Biotin + Hydrogen sulfide in the cytosol. Biotin synthase (EC 2.8.1.6), encoded by WP_012894688.1.
- ATP + Cobinamide + H+ <=> Adenosyl cobinamide + Inorganic triphosphate in the cytosol. Cobinamide adenyltransferase (EC 2.5.1.17), encoded by WP_012892354.1.
- ATP + Cob(I)alamin + H+ <=> Adenosylcobalamin + Inorganic triphosphate in the cytosol. Cob(I)alamin adenosyltransferase (EC 2.5.1.17), encoded by WP_012892354.1.
- ATP + Cobinamide + H2O => Adenosyl cobinamide + Phosphate + Diphosphate in the cytosol. Cobinamide adenyltransferase, no gene assigned.
- ATP + Cob(I)alamin + H2O => Adenosylcobalamin + Phosphate + Diphosphate in the cytosol. Cob(I)alamin adenosyltransferase (EC 2.5.1.17), no gene assigned.
- D-Ribulose 5-phosphate => 3,4-dihydroxy-2-butanone 4-phosphate + Formate + H+ in the cytosol. 3,4-Dihydroxy-2-butanone-4-phosphate synthase (EC 4.1.99.12), no gene assigned.
- 4-(1-D-Ribitylamino)-5-aminouracil + 3,4-dihydroxy-2-butanone 4-phosphate => 6,7-Dimethyl-8-(1-D-ribityl)lumazine + 2 H2O + Phosphate in the cytosol. Riboflavin synthase (EC 2.5.1.78), encoded by WP_012889536.1 and WP_012889539.1.
- 2 6,7-Dimethyl-8-(1-D-ribityl)lumazine => 4-(1-D-Ribitylamino)-5-aminouracil + Riboflavin in the cytosol. Riboflavin synthase (EC 2.5.1.9), encoded by WP_012889536.1 and WP_012889539.1.
- ATP + Riboflavin => ADP + FMN + H+ in the cytosol. Riboflavin kinase (EC 2.7.1.26), encoded by WP_012888859.1 or WP_012892386.1.
- ATP + FMN + H+ => FAD + Diphosphate in the cytosol. FMN adenylyltransferase (EC 2.7.7.2), encoded by WP_012888859.1.
- FMN + H+ + NADH => Reduced FMN + NAD+ in the cytosol. FMN reductase (EC 1.5.1.42), encoded by WP_012890262.1 or WP_012890771.1 or WP_012892317.1.
- FMN + H+ + NADPH => Reduced FMN + NADP+ in the cytosol. FMN reductase (EC 1.5.1.39), encoded by WP_012890262.1 or WP_012890771.1.
- ATP + 1-deoxy-D-xylulose => ADP + 1-deoxy-D-xylulose 5-phosphate + H+ in the cytosol. 1-Deoxy-D-xylulose kinase (EC 2.7.1), encoded by WP_012887132.1 or WP_012894617.1.
- D-Erythrose 4-phosphate + H2O + NAD+ <=> 4-Phospho-D-erythronate + 2 H+ + NADH in the cytosol. Erythrose 4-phosphate dehydrogenase (EC 1.2.1.72), no gene assigned.
- 4-Phospho-D-erythronate + NAD+ <=> H+ + NADH + 2-Oxo-3-hydroxy-4-phosphobutanoate in the cytosol. Erythronate 4-phosphate (4per) dehydrogenase (EC 1.1.1.290), no gene assigned.
- ATP + GDP => AMP + H+ + Guanosine 3',5'-bis(diphosphate) in the cytosol. GDP diphosphokinase (EC 2.7.6.5), no gene assigned.
- H2O + Guanosine 3',5'-bis(diphosphate) => GDP + Diphosphate in the cytosol. Guanosine-3',5'-bis(diphosphate) 3'-diphosphatase (EC 3.1.7.2), encoded by WP_012894954.1.
- Reduced glutathione + H2O => Cys-Gly + L-Glutamate in the periplasm. Glutathione hydralase (periplasmic) (EC 3.4.19, 3.4.19.13), encoded by WP_012888263.1.
- GTP + H2O => 2-Amino-4-hydroxy-6-(erythro-1,2,3-trihydroxypropyl)dihydropteridine triphosphate + Formate + H+ in the cytosol. GTP cyclohydrolase I (EC 3.5.4.16), encoded by WP_012895520.1.
- 2-Amino-4-hydroxy-6-(erythro-1,2,3-trihydroxypropyl)dihydropteridine triphosphate + H2O => Dihydroneopterin monophosphate + H+ + Diphosphate in the cytosol. Dihydroneopterin triphosphate pyrophosphatase (EC 3.6.1.67), encoded by WP_012886821.1 or WP_012886957.1 or WP_012892121.1 or WP_012893762.1 or WP_012894841.1 or WP_012894983.1.
- Dihydroneopterin monophosphate + H2O => Dihydroneopterin + Phosphate in the cytosol. Dihydroneopterin monophosphate dephosphorylase (EC 3.6.1.-), encoded by WP_012886821.1 or WP_012889409.1 or WP_012892121.1 or WP_012893762.1.
- Dihydroneopterin <=> 6-hydroxymethyl dihydropterin + Glycolaldehyde in the cytosol. Dihydroneopterin aldolase reversible (EC 4.1.2.25), encoded by WP_012895517.1.
- 6-hydroxymethyl dihydropterin + ATP => 6-hydroxymethyl-dihydropterin pyrophosphate + AMP + H+ in the cytosol. 6-hydroxymethyl-dihydropterin pyrophosphokinase (EC 2.7.6.3), no gene assigned.
- GTP + 3 H2O => 2,5-Diamino-6-(ribosylamino)-4-(3H)-pyrimidinone 5'-phosphate + Formate + 2 H+ + Diphosphate in the cytosol. GTP cyclohydrolase II (25drapp) (EC 3.5.4.25), no gene assigned.
- 2,5-Diamino-6-(ribosylamino)-4-(3H)-pyrimidinone 5'-phosphate + H+ + H2O => 5-Amino-6-(5'-phosphoribosylamino)uracil + Ammonium in the cytosol. Diaminohydroxyphosphoribosylaminopryrimidine deaminase (25drapp) (EC 3.5.4.26), encoded by WP_043651981.1.
- 5-Amino-6-(5'-phosphoribosylamino)uracil + H+ + NADPH => 5-Amino-6-(5'-phosphoribitylamino)uracil + NADP+ in the cytosol. 5-amino-6-(5-phosphoribosylamino)uracil reductase (EC 1.1.1.193), encoded by WP_012893149.1 or WP_043651981.1.
- 5-Amino-6-(5'-phosphoribitylamino)uracil + H2O => 4-(1-D-Ribitylamino)-5-aminouracil + Phosphate in the cytosol. Pyrimidine phosphatase (EC 3.1.3.-), no gene assigned.
- ATP + GTP => AMP + Guanosine 3'-diphosphate 5'-triphosphate + H+ in the cytosol. GTP diphosphokinase (EC 2.7.6.5), encoded by WP_086012432.1.
- Guanosine 3'-diphosphate 5'-triphosphate + H2O => GTP + Diphosphate in the cytosol. Guanosine 3'-diphosphate 5'-triphosphate 3'-diphosphatase (EC 3.1.7.2), encoded by WP_012894954.1.
- 4-Methyl-5-(2-hydroxyethyl)-thiazole + ATP => 4-Methyl-5-(2-phosphoethyl)-thiazole + ADP + H+ in the cytosol. Hydroxyethylthiazole kinase (EC 2.7.1.50), no gene assigned.
- 4-Amino-5-hydroxymethyl-2-methylpyrimidine + ATP => 4-Amino-2-methyl-5-phosphomethylpyrimidine + ADP + H+ in the cytosol. Hydroxymethylpyrimidine kinase (ATP) (EC 2.7.1.49), encoded by WP_012893616.1 or WP_012894388.1.
- 4-Amino-2-methyl-5-phosphomethylpyrimidine + ATP => 2-Methyl-4-amino-5-hydroxymethylpyrimidine diphosphate + ADP in the cytosol. Phosphomethylpyrimidine kinase (EC 2.7.4.7), encoded by WP_012894388.1.
- 2-Methyl-4-amino-5-hydroxymethylpyrimidine diphosphate + H2O => 4-Amino-2-methyl-5-phosphomethylpyrimidine + H+ + Phosphate in the cytosol. 2-Methyl-4-amino-5-hydroxymethylpyrimidine diphosphatase, encoded by WP_012886944.1 or WP_043656755.1.
- Chorismate <=> Isochorismate in the cytosol. Isochorismate synthase (EC 5.4.4.2), encoded by WP_012890703.1.
- H2O + Isochorismate => 2,3-Dihydro-2,3-dihydroxybenzoate + Pyruvate in the cytosol. Isochorismatase (EC 3.3.2.1), no gene assigned.
- 2,3-Dihydro-2,3-dihydroxybenzoate + NAD+ <=> 2,3-Dihydroxybenzoate + H+ + NADH in the cytosol. 2,3-dihydro-2,3-dihydroxybenzoate dehydrogenase (EC 1.3.1.28), encoded by WP_012888513.1 or WP_012891011.1.
- 2,3-Dihydroxybenzoate + ATP + H+ => (2,3-Dihydroxybenzoyl)adenylate + Diphosphate in the cytosol. 2,3-dihydroxybenzoate adenylate synthase (EC 2.7.7.58), encoded by WP_012890439.1.
- 3 (2,3-Dihydroxybenzoyl)adenylate + 3 L-seryl-AMP => 6 AMP + Enterochelin + 9 H+ in the cytosol. Enterochelin synthase, encoded by WP_012889237.1 or WP_012890468.1.
- H+ + Octanoyl-ACP (n-C8:0ACP) => Acyl carrier protein + Octanoate (protein bound) in the cytosol. Lipoyl(octanoyl) transferase, encoded by WP_012887555.1.
- [4Fe-4S] iron-sulfur cluster + 2 S-Adenosyl-L-methionine + H+ + NAD+ + Octanoate (protein bound) => [2Fe-2S] iron-sulfur cluster + 2 5'-Deoxyadenosine + 2 Fe2+ + Lipoate (protein bound) + 2 L-Methionine + NADH in the cytosol. Lipoate synthase, encoded by WP_012889351.1.
- [2Fe-2S] iron-sulfur cluster + S-Adenosyl-L-methionine + Dethiobiotin => [2Fe-1S] desulfurated iron-sulfur cluster + Biotin + 5'-Deoxyadenosine + H+ + L-Methionine in the cytosol. Biotin synthase, no gene assigned.
- [2Fe-1S] desulfurated iron-sulfur cluster + IscS with bound sulfur + IscU scaffold protein => 4 H+ + IscS sulfur acceptor protein + IscU with bound [2Fe-2S] cluster in the cytosol. ISC [2Fe-2S] regeneration, encoded by (WP_012892451.1 and WP_012895057.1) or (WP_012892451.1 and WP_081453504.1).
- L-Cysteine + IscS sulfur acceptor protein => L-Alanine + IscS with bound sulfur in the cytosol. ISC Cysteine desulfuration, encoded by WP_012895057.1 or WP_081453504.1.
- FADH2 + 2 Fe2+ + 2 IscS with bound sulfur + IscU with bound [2Fe-2S] cluster => FAD + 6 H+ + 2 IscS sulfur acceptor protein + IscU with two bound [2Fe-2S] clusters in the cytosol. ISC [2Fe-2S] Synthesis II, encoded by (WP_012892451.1 and WP_012895057.1) or (WP_012892451.1 and WP_081453504.1).
- FADH2 + 2 H+ + IscU with two bound [2Fe-2S] clusters => FAD + IscU with bound [4Fe-4S] cluster in the cytosol. ISC [4Fe-4S] Reduction, encoded by (WP_012892451.1 and WP_012895057.1) or (WP_012892451.1 and WP_081453504.1).
- 4 H+ + IscU with bound [4Fe-4S] cluster => [4Fe-4S] iron-sulfur cluster + IscU scaffold protein in the cytosol. ISC [4Fe-4S] Transfer, encoded by (WP_012892451.1 and WP_012895057.1) or (WP_012892451.1 and WP_081453504.1).
- 4 H+ + IscU with bound [2Fe-2S] cluster => [2Fe-2S] iron-sulfur cluster + IscU scaffold protein in the cytosol. ISC [2Fe-2S] Transfer, encoded by (WP_012892451.1 and WP_012895057.1) or (WP_012892451.1 and WP_081453504.1).
- 3-Methyl-2-oxobutanoate + H2O + 5,10-Methylenetetrahydrofolate => 2-Dehydropantoate + 5,6,7,8-Tetrahydrofolate in the cytosol. 3-methyl-2-oxobutanoate hydroxymethyltransferase (EC 2.1.2.11), encoded by WP_012889305.1.
- 2-Dehydropantoate + H+ + NADPH => NADP+ + (R)-Pantoate in the cytosol. 2-dehydropantoate 2-reductase (EC 1.1.1.169), encoded by WP_043657831.1.
- H2O + NAD+ => AMP + 2 H+ + NMN in the cytosol. NAD diphosphatase (EC 3.6.1.9), encoded by WP_012894462.1 or WP_081453332.1.
- H2O + NMN => H+ + Nicotinamide + Alpha-D-Ribose 5-phosphate in the cytosol. NMN nucleosidase (EC 3.2.2.14), no gene assigned.
- H2O + Nicotinamide => Nicotinate + Ammonium in the cytosol. Nicotinamidase (EC 3.5.1.19), encoded by WP_012888457.1 or WP_012891214.1.
- ATP + NAD+ => ADP + H+ + NADP+ in the cytosol. NAD kinase (EC 2.7.1.23), encoded by WP_012892525.1 or WP_012893346.1.
- ATP + Deamino-NAD+ + Ammonium => AMP + H+ + NAD+ + Diphosphate in the cytosol. NAD synthase (nh3) (EC 6.3.1.5), encoded by WP_012890285.1 or WP_052317188.1.
- ATP + N Ribosylnicotinamide C11H15N2O5 => ADP + H+ + NMN in the cytosol. Ribosylnicotinamide kinase (EC 2.7.1.22), encoded by WP_012891947.1.
- ATP + H+ + L-Serine <=> Diphosphate + L-seryl-AMP in the cytosol. (L-seryl)adenylate synthase, encoded by WP_012890029.1 or WP_012892701.1.

Genes: WP_012886944.1, WP_043656755.1, WP_012888385.1, WP_012892558.1, WP_012892614.1, WP_086012404.1, WP_012890584.1, WP_012890733.1, WP_012894953.1, WP_012894817.1, WP_012893149.1, WP_043651981.1, WP_012895506.1, WP_052316878.1, WP_086012365.1, WP_012895504.1, WP_012894688.1, WP_012892354.1, WP_012894988.1, WP_012889011.1, WP_012889924.1, WP_012888513.1, WP_012891011.1, WP_012890439.1, WP_012891468.1, WP_043653596.1, WP_012888872.1, WP_012895517.1, WP_012890098.1, WP_012895519.1, WP_012887368.1, WP_012891674.1, WP_012893340.1, WP_012889668.1, WP_012890379.1, WP_012894853.1, WP_012886821.1, WP_012889409.1, WP_012892121.1, WP_012893762.1, WP_012886957.1, WP_012894841.1, WP_012894983.1, WP_043655609.1, WP_043657831.1, WP_012888697.1, WP_012893174.1, WP_012887132.1, WP_012894617.1, WP_012889237.1, WP_012890468.1, WP_012888711.1, WP_012893217.1, WP_012888859.1, WP_012890262.1, WP_012890771.1, WP_012892317.1, WP_012887326.1, WP_081453119.1, WP_012894954.1, WP_012887110.1, WP_012887318.1, WP_012894410.1, WP_012890490.1, WP_012894896.1, WP_012888263.1, WP_012895520.1, WP_086012432.1, WP_012887319.1, WP_012893616.1, WP_012894388.1, WP_012889909.1, WP_012892451.1, WP_012895057.1, WP_081453504.1, WP_012890703.1, WP_012889443.1, WP_012895710.1, WP_012887555.1, WP_012889351.1, WP_012888698.1, WP_012887714.1, WP_012888091.1, WP_012889305.1, WP_012894462.1, WP_081453332.1, WP_012892525.1, WP_012893346.1, WP_012890285.1, WP_052317188.1, WP_012888457.1, WP_012891214.1, WP_086012424.1, WP_012887286.1, WP_012894602.1, WP_012887751.1, WP_012890669.1, WP_012895507.1, WP_012887753.1, WP_081453460.1, WP_012887881.1, WP_012895503.1, WP_012887321.1, WP_012888410.1, WP_086012347.1, WP_012893159.1, WP_012894383.1, WP_012889375.1, WP_012892386.1, WP_012889536.1, WP_012889539.1, WP_012891947.1, WP_012890029.1, WP_012892701.1, WP_052316952.1, WP_012893780.1, WP_012888204.1, WP_012890668.1, WP_012892190.1, WP_012888177.1, WP_012889484.1, WP_012889486.1, WP_012889461.1, WP_012894730.1, WP_012894390.1, WP_012889489.1, WP_012887320.1, WP_012892392.1, WP_012893161.1